AGORA2 Campylobacter concisus UNSWCD: genome-scale metabolic model of Campylobacter concisus UNSWCD (version 2.01)
AGORA2 reconstructs the metabolism of human-associated microbes: drafts from KBase/ModelSEED refined with the DEMETER pipeline (Heinken et al. 2023, PMID 36658342).

The model has 1263 reactions, 1311 metabolites and 726 genes. Metabolites by compartment: cytosol 1113, extracellular space 99, periplasm 99.

Subsystems (reactions, genes):
- Transport, periplasmatic: 191, 0
- Glycerophospholipid metabolism: 133, 31
- Exchange/demand reaction: 114, 104
- Fatty acid synthesis: 104, 11
- Nucleotide interconversion: 52, 31
- Lipopolysaccharide biosynthesis: 30, 22
- Folate metabolism: 29, 24
- Cell wall biosynthesis: 25, 30
- Reactions with no subsystem: 24, 10
- Valine, leucine, and isoleucine metabolism: 23, 15
- Ubiquinone and other terpenoid-quinone biosynthesis: 18, 10
- Peptide metabolism: 18, 6
- Arginine and proline metabolism: 17, 23
- Methionine and cysteine metabolism: 17, 19
- Xenobiotics metabolism: 16, 13
- Glycolysis/gluconeogenesis: 16, 15
- Citric acid cycle: 15, 20
- Fatty acid oxidation: 14, 9
- Glycine, serine, alanine, and threonine metabolism: 14, 17
- Histidine metabolism: 14, 16
- Terpenoid backbone biosynthesis: 14, 9
- Aminosugar metabolism: 13, 15
- CoA synthesis: 12, 11
- Vitamin B2 metabolism: 12, 10
- Phenylalanine metabolism: 12, 17
- NAD metabolism: 12, 11
- Purine synthesis: 11, 13
- Alanine and aspartate metabolism: 11, 14
- Tryptophan metabolism: 11, 14
- Flavonoid, isoflavonoid, and polyphenol metabolism: 11, 6
- Lysine metabolism: 10, 11
- Purine catabolism: 10, 8
- Pyruvate metabolism: 10, 14
- Thiamine metabolism: 10, 24
- Pyrimidine synthesis: 10, 14
- Pentose and glucuronate interconversions: 9, 13
- Vitamin B12 metabolism: 9, 1
- Tyrosine metabolism: 8, 18
- Vitamin B6 metabolism: 8, 13
- Propanoate metabolism: 8, 14
- Miscellaneous: 8, 12
- Glutamate metabolism: 8, 11
- Heme synthesis: 8, 7
- Pentose phosphate pathway: 8, 9
- Pyrimidine catabolism: 7, 6
- Nucleotide sugar metabolism: 6, 7
- Fructose and mannose metabolism: 6, 9
- N-glycan degradation: 5, 5
- Sulfur metabolism: 5, 11
- Inositol phosphate metabolism: 5, 6
- Beta-alanine metabolism: 4, 6
- Atrazine degradation: 4, 4
- Phenylpropanoid biosynthesis: 4, 2
- Drug metabolism: 4, 1
- Galactose metabolism: 4, 7
- Cholesterol metabolism: 4, 4
- Glyoxylate and dicarboxylate metabolism: 4, 16
- Urea cycle: 4, 6
- O-glycan degradation: 4, 1
- Zeatin biosynthesis: 3, 3
- Nucleotide salvage pathway: 3, 5
- Glutathione metabolism: 3, 7
- Tetrahydrobiopterin metabolism: 3, 2
- Nitrogen metabolism: 3, 3
- Vitamin A metabolism: 3, 3
- Others: 3, 5
- Unassigned: 3, 5
- Benzoate degradation: 2, 3
- Aminobenzoate degradation: 2, 7
- Biotin metabolism: 2, 3
- Oxidative phosphorylation: 2, 3
- Methane metabolism: 2, 1
- Primary amine metabolism: 2, 4
- Ascorbate and aldarate metabolism: 2, 2
- Starch and sucrose metabolism: 2, 4
- tRNA Charging: 2, 3
- Geraniol degradation: 2, 3
- Selenoamino acid metabolism: 2, 2
- Taurine and hypotaurine metabolism: 2, 4
- Histone phosphorylation: 2, 4
- Limonene and pinene degradation: 2, 2
- ROS detoxification: 2, 6
- Butanoate metabolism: 1, 1
- Plant polysaccharide degradation: 1, 1
- Steroid metabolism: 1, 1
- Transport, extracellular: 1, 0
- C5-branched dibasic acid metabolism: 1, 1
- Toluene degradation: 1, 1
- Bile acid metabolism: 1, 1
- Squalene and cholesterol synthesis: 1, 1
- Naphthalene degradation: 1, 1
- Cyanoamino acid metabolism: 1, 2
- Carbon fixation in photosynthetic organisms: 1, 1
- Isoquinoline alkaloid biosynthesis: 1, 1